ecModel_batch (Yeast-Species-GEMs, ec_Komagataella_pastoris_GEM): Reactions with no subsystem (part 13 of 18)
Organism: Komagataella pastoris (genes given as their S. cerevisiae orthologs)
3751 reactions and 794 genes.

2538. draw_prot_Q12674
   188.317 prot_pool → prot_Q12674  (cytoplasm)
   Genes: DNF3 [YMR162C]

2539. Probable phospholipid-transporting ATPase DNF3 (EC 3.6.3.1) (Aminophospholipid translocase) (APT) (Phospholipid translocase) (PLT) (No1)
   H2O [endoplasmic reticulum membrane] + ATP [endoplasmic reticulum membrane] + phospholipid [endoplasmic reticulum membrane] + 2.1786e-06 prot_Q12674 [cytoplasm] → H+ [endoplasmic reticulum membrane] + phosphate [endoplasmic reticulum membrane] + phospholipid [Golgi membrane] + ADP [endoplasmic reticulum membrane]
   Genes: DNF3 [YMR162C]

2540. draw_prot_Q12675
   182.617 prot_pool → prot_Q12675  (cytoplasm)
   Genes: DNF2 [YDR093W]

2541. phosphatidylethanolamine (1-16:0, 2-16:1) transport, Golgi membrane-ER membrane (No1)
   phosphatidylethanolamine (1-16:0, 2-16:1) [Golgi membrane] + 2.1786e-06 prot_Q12675 [cytoplasm] → phosphatidylethanolamine (1-16:0, 2-16:1) [endoplasmic reticulum membrane]
   Genes: DNF2 [YDR093W]

2542. phosphatidylethanolamine (1-16:0, 2-16:1) [endoplasmic reticulum membrane] SLIME rxn
   phosphatidylethanolamine (1-16:0, 2-16:1) [endoplasmic reticulum membrane] → 0.689954 phosphatidylethanolamine backbone [endoplasmic reticulum membrane] + 0.256429 C16:0 chain [cytoplasm] + 0.254413 C16:1 chain [cytoplasm]

2543. phosphatidylethanolamine transport, ER membrane-cytoplasm
   phosphatidylethanolamine backbone [endoplasmic reticulum membrane] → phosphatidylethanolamine backbone [cytoplasm]

2544. phosphatidylethanolamine transport, ER membrane-cytoplasm (reversible)
   phosphatidylethanolamine backbone [cytoplasm] → phosphatidylethanolamine backbone [endoplasmic reticulum membrane]

2545. phosphatidylethanolamine (1-16:0, 2-16:1) transport, ER membrane-lipid particle
   phosphatidylethanolamine (1-16:0, 2-16:1) [endoplasmic reticulum membrane] → phosphatidylethanolamine (1-16:0, 2-16:1) [lipid particle]

2546. phosphatidylethanolamine (1-16:0, 2-16:1) transport, ER membrane-lipid particle (reversible)
   phosphatidylethanolamine (1-16:0, 2-16:1) [lipid particle] → phosphatidylethanolamine (1-16:0, 2-16:1) [endoplasmic reticulum membrane]

2547. phosphatidylethanolamine (1-16:0, 2-16:1) transport, mitochondrial membrane-ER membrane (reversible)
   phosphatidylethanolamine (1-16:0, 2-16:1) [endoplasmic reticulum membrane] → phosphatidylethanolamine (1-16:0, 2-16:1) [mitochondrial membrane]

2548. phosphatidylethanolamine (1-16:0, 2-16:1) transport, mitochondrial membrane-ER membrane
   phosphatidylethanolamine (1-16:0, 2-16:1) [mitochondrial membrane] → phosphatidylethanolamine (1-16:0, 2-16:1) [endoplasmic reticulum membrane]

2549. phosphatidylethanolamine (1-16:0, 2-16:1) transport, vacuolar membrane-ER membrane (reversible)
   phosphatidylethanolamine (1-16:0, 2-16:1) [endoplasmic reticulum membrane] → phosphatidylethanolamine (1-16:0, 2-16:1) [vacuolar membrane]

2550. phosphatidylethanolamine (1-16:0, 2-16:1) transport, vacuolar membrane-ER membrane
   phosphatidylethanolamine (1-16:0, 2-16:1) [vacuolar membrane] → phosphatidylethanolamine (1-16:0, 2-16:1) [endoplasmic reticulum membrane]

2551. phosphatidylethanolamine (1-16:0, 2-16:1) transport, ER membrane-cell envelope (No1)
   phosphatidylethanolamine (1-16:0, 2-16:1) [endoplasmic reticulum membrane] + 2.1786e-06 prot_Q12675 [cytoplasm] → phosphatidylethanolamine (1-16:0, 2-16:1) [cell envelope]
   Genes: DNF2 [YDR093W]

2552. phosphatidylethanolamine (1-16:0, 2-16:1) transport, ER membrane-cell envelope (reversible) (No1)
   phosphatidylethanolamine (1-16:0, 2-16:1) [cell envelope] + 2.1786e-06 prot_Q12675 [cytoplasm] → phosphatidylethanolamine (1-16:0, 2-16:1) [endoplasmic reticulum membrane]
   Genes: DNF2 [YDR093W]

2553. phosphatidylethanolamine (1-16:0, 2-16:1) transport, Golgi membrane-ER membrane (reversible) (No1)
   phosphatidylethanolamine (1-16:0, 2-16:1) [endoplasmic reticulum membrane] + 2.1786e-06 prot_Q12675 [cytoplasm] → phosphatidylethanolamine (1-16:0, 2-16:1) [Golgi membrane]
   Genes: DNF2 [YDR093W]

2554. phosphatidylethanolamine (1-16:1, 2-16:1) transport, Golgi membrane-ER membrane (No1)
   phosphatidylethanolamine (1-16:1, 2-16:1) [Golgi membrane] + 2.1786e-06 prot_Q12675 [cytoplasm] → phosphatidylethanolamine (1-16:1, 2-16:1) [endoplasmic reticulum membrane]
   Genes: DNF2 [YDR093W]

2555. phosphatidylethanolamine (1-16:1, 2-16:1) [endoplasmic reticulum membrane] SLIME rxn
   phosphatidylethanolamine (1-16:1, 2-16:1) [endoplasmic reticulum membrane] → 0.687939 phosphatidylethanolamine backbone [endoplasmic reticulum membrane] + 0.508826 C16:1 chain [cytoplasm]

2556. phosphatidylethanolamine (1-16:1, 2-16:1) transport, ER membrane-lipid particle
   phosphatidylethanolamine (1-16:1, 2-16:1) [endoplasmic reticulum membrane] → phosphatidylethanolamine (1-16:1, 2-16:1) [lipid particle]

2557. phosphatidylethanolamine (1-16:1, 2-16:1) transport, ER membrane-lipid particle (reversible)
   phosphatidylethanolamine (1-16:1, 2-16:1) [lipid particle] → phosphatidylethanolamine (1-16:1, 2-16:1) [endoplasmic reticulum membrane]

2558. phosphatidylethanolamine (1-16:1, 2-16:1) transport, mitochondrial membrane-ER membrane (reversible)
   phosphatidylethanolamine (1-16:1, 2-16:1) [endoplasmic reticulum membrane] → phosphatidylethanolamine (1-16:1, 2-16:1) [mitochondrial membrane]

2559. phosphatidylethanolamine (1-16:1, 2-16:1) transport, mitochondrial membrane-ER membrane
   phosphatidylethanolamine (1-16:1, 2-16:1) [mitochondrial membrane] → phosphatidylethanolamine (1-16:1, 2-16:1) [endoplasmic reticulum membrane]

2560. phosphatidylethanolamine (1-16:1, 2-16:1) transport, vacuolar membrane-ER membrane (reversible)
   phosphatidylethanolamine (1-16:1, 2-16:1) [endoplasmic reticulum membrane] → phosphatidylethanolamine (1-16:1, 2-16:1) [vacuolar membrane]

2561. phosphatidylethanolamine (1-16:1, 2-16:1) transport, vacuolar membrane-ER membrane
   phosphatidylethanolamine (1-16:1, 2-16:1) [vacuolar membrane] → phosphatidylethanolamine (1-16:1, 2-16:1) [endoplasmic reticulum membrane]

2562. phosphatidylethanolamine (1-16:1, 2-16:1) transport, ER membrane-cell envelope (No1)
   phosphatidylethanolamine (1-16:1, 2-16:1) [endoplasmic reticulum membrane] + 2.1786e-06 prot_Q12675 [cytoplasm] → phosphatidylethanolamine (1-16:1, 2-16:1) [cell envelope]
   Genes: DNF2 [YDR093W]

2563. phosphatidylethanolamine (1-16:1, 2-16:1) transport, ER membrane-cell envelope (reversible) (No1)
   phosphatidylethanolamine (1-16:1, 2-16:1) [cell envelope] + 2.1786e-06 prot_Q12675 [cytoplasm] → phosphatidylethanolamine (1-16:1, 2-16:1) [endoplasmic reticulum membrane]
   Genes: DNF2 [YDR093W]

2564. phosphatidylethanolamine (1-16:1, 2-16:1) transport, Golgi membrane-ER membrane (reversible) (No1)
   phosphatidylethanolamine (1-16:1, 2-16:1) [endoplasmic reticulum membrane] + 2.1786e-06 prot_Q12675 [cytoplasm] → phosphatidylethanolamine (1-16:1, 2-16:1) [Golgi membrane]
   Genes: DNF2 [YDR093W]

2565. phosphatidylethanolamine (1-18:0, 2-16:1) transport, Golgi membrane-ER membrane (No1)
   phosphatidylethanolamine (1-18:0, 2-16:1) [Golgi membrane] + 2.1786e-06 prot_Q12675 [cytoplasm] → phosphatidylethanolamine (1-18:0, 2-16:1) [endoplasmic reticulum membrane]
   Genes: DNF2 [YDR093W]

2566. phosphatidylethanolamine (1-18:0, 2-16:1) [endoplasmic reticulum membrane] SLIME rxn
   phosphatidylethanolamine (1-18:0, 2-16:1) [endoplasmic reticulum membrane] → 0.718008 phosphatidylethanolamine backbone [endoplasmic reticulum membrane] + 0.254413 C16:1 chain [cytoplasm] + 0.284483 C18:0 chain [cytoplasm]

2567. phosphatidylethanolamine (1-18:0, 2-16:1) transport, ER membrane-lipid particle
   phosphatidylethanolamine (1-18:0, 2-16:1) [endoplasmic reticulum membrane] → phosphatidylethanolamine (1-18:0, 2-16:1) [lipid particle]

2568. phosphatidylethanolamine (1-18:0, 2-16:1) transport, ER membrane-lipid particle (reversible)
   phosphatidylethanolamine (1-18:0, 2-16:1) [lipid particle] → phosphatidylethanolamine (1-18:0, 2-16:1) [endoplasmic reticulum membrane]

2569. phosphatidylethanolamine (1-18:0, 2-16:1) transport, mitochondrial membrane-ER membrane (reversible)
   phosphatidylethanolamine (1-18:0, 2-16:1) [endoplasmic reticulum membrane] → phosphatidylethanolamine (1-18:0, 2-16:1) [mitochondrial membrane]

2570. phosphatidylethanolamine (1-18:0, 2-16:1) transport, mitochondrial membrane-ER membrane
   phosphatidylethanolamine (1-18:0, 2-16:1) [mitochondrial membrane] → phosphatidylethanolamine (1-18:0, 2-16:1) [endoplasmic reticulum membrane]

2571. phosphatidylethanolamine (1-18:0, 2-16:1) transport, vacuolar membrane-ER membrane (reversible)
   phosphatidylethanolamine (1-18:0, 2-16:1) [endoplasmic reticulum membrane] → phosphatidylethanolamine (1-18:0, 2-16:1) [vacuolar membrane]

2572. phosphatidylethanolamine (1-18:0, 2-16:1) transport, vacuolar membrane-ER membrane
   phosphatidylethanolamine (1-18:0, 2-16:1) [vacuolar membrane] → phosphatidylethanolamine (1-18:0, 2-16:1) [endoplasmic reticulum membrane]

2573. phosphatidylethanolamine (1-18:0, 2-16:1) transport, ER membrane-cell envelope (No1)
   phosphatidylethanolamine (1-18:0, 2-16:1) [endoplasmic reticulum membrane] + 2.1786e-06 prot_Q12675 [cytoplasm] → phosphatidylethanolamine (1-18:0, 2-16:1) [cell envelope]
   Genes: DNF2 [YDR093W]

2574. phosphatidylethanolamine (1-18:0, 2-16:1) transport, ER membrane-cell envelope (reversible) (No1)
   phosphatidylethanolamine (1-18:0, 2-16:1) [cell envelope] + 2.1786e-06 prot_Q12675 [cytoplasm] → phosphatidylethanolamine (1-18:0, 2-16:1) [endoplasmic reticulum membrane]
   Genes: DNF2 [YDR093W]

2575. phosphatidylethanolamine (1-18:0, 2-16:1) transport, Golgi membrane-ER membrane (reversible) (No1)
   phosphatidylethanolamine (1-18:0, 2-16:1) [endoplasmic reticulum membrane] + 2.1786e-06 prot_Q12675 [cytoplasm] → phosphatidylethanolamine (1-18:0, 2-16:1) [Golgi membrane]
   Genes: DNF2 [YDR093W]

2576. phosphatidylethanolamine (1-18:1, 2-16:1) transport, Golgi membrane-ER membrane (No1)
   phosphatidylethanolamine (1-18:1, 2-16:1) [Golgi membrane] + 2.1786e-06 prot_Q12675 [cytoplasm] → phosphatidylethanolamine (1-18:1, 2-16:1) [endoplasmic reticulum membrane]
   Genes: DNF2 [YDR093W]

2577. phosphatidylethanolamine (1-18:1, 2-16:1) [endoplasmic reticulum membrane] SLIME rxn
   phosphatidylethanolamine (1-18:1, 2-16:1) [endoplasmic reticulum membrane] → 0.715992 phosphatidylethanolamine backbone [endoplasmic reticulum membrane] + 0.254413 C16:1 chain [cytoplasm] + 0.282467 C18:1 chain [cytoplasm]

2578. phosphatidylethanolamine (1-18:1, 2-16:1) transport, ER membrane-lipid particle
   phosphatidylethanolamine (1-18:1, 2-16:1) [endoplasmic reticulum membrane] → phosphatidylethanolamine (1-18:1, 2-16:1) [lipid particle]

2579. phosphatidylethanolamine (1-18:1, 2-16:1) transport, ER membrane-lipid particle (reversible)
   phosphatidylethanolamine (1-18:1, 2-16:1) [lipid particle] → phosphatidylethanolamine (1-18:1, 2-16:1) [endoplasmic reticulum membrane]

2580. phosphatidylethanolamine (1-18:1, 2-16:1) transport, mitochondrial membrane-ER membrane (reversible)
   phosphatidylethanolamine (1-18:1, 2-16:1) [endoplasmic reticulum membrane] → phosphatidylethanolamine (1-18:1, 2-16:1) [mitochondrial membrane]

2581. phosphatidylethanolamine (1-18:1, 2-16:1) transport, mitochondrial membrane-ER membrane
   phosphatidylethanolamine (1-18:1, 2-16:1) [mitochondrial membrane] → phosphatidylethanolamine (1-18:1, 2-16:1) [endoplasmic reticulum membrane]

2582. phosphatidylethanolamine (1-18:1, 2-16:1) transport, vacuolar membrane-ER membrane (reversible)
   phosphatidylethanolamine (1-18:1, 2-16:1) [endoplasmic reticulum membrane] → phosphatidylethanolamine (1-18:1, 2-16:1) [vacuolar membrane]

2583. phosphatidylethanolamine (1-18:1, 2-16:1) transport, vacuolar membrane-ER membrane
   phosphatidylethanolamine (1-18:1, 2-16:1) [vacuolar membrane] → phosphatidylethanolamine (1-18:1, 2-16:1) [endoplasmic reticulum membrane]

2584. phosphatidylethanolamine (1-18:1, 2-16:1) transport, ER membrane-cell envelope (No1)
   phosphatidylethanolamine (1-18:1, 2-16:1) [endoplasmic reticulum membrane] + 2.1786e-06 prot_Q12675 [cytoplasm] → phosphatidylethanolamine (1-18:1, 2-16:1) [cell envelope]
   Genes: DNF2 [YDR093W]

2585. phosphatidylethanolamine (1-18:1, 2-16:1) transport, ER membrane-cell envelope (reversible) (No1)
   phosphatidylethanolamine (1-18:1, 2-16:1) [cell envelope] + 2.1786e-06 prot_Q12675 [cytoplasm] → phosphatidylethanolamine (1-18:1, 2-16:1) [endoplasmic reticulum membrane]
   Genes: DNF2 [YDR093W]

2586. phosphatidylethanolamine (1-18:1, 2-16:1) transport, Golgi membrane-ER membrane (reversible) (No1)
   phosphatidylethanolamine (1-18:1, 2-16:1) [endoplasmic reticulum membrane] + 2.1786e-06 prot_Q12675 [cytoplasm] → phosphatidylethanolamine (1-18:1, 2-16:1) [Golgi membrane]
   Genes: DNF2 [YDR093W]

2587. phosphatidylethanolamine (1-16:0, 2-18:1) transport, Golgi membrane-ER membrane (No1)
   phosphatidylethanolamine (1-16:0, 2-18:1) [Golgi membrane] + 2.1786e-06 prot_Q12675 [cytoplasm] → phosphatidylethanolamine (1-16:0, 2-18:1) [endoplasmic reticulum membrane]
   Genes: DNF2 [YDR093W]

2588. phosphatidylethanolamine (1-16:0, 2-18:1) [endoplasmic reticulum membrane] SLIME rxn
   phosphatidylethanolamine (1-16:0, 2-18:1) [endoplasmic reticulum membrane] → 0.718008 phosphatidylethanolamine backbone [endoplasmic reticulum membrane] + 0.256429 C16:0 chain [cytoplasm] + 0.282467 C18:1 chain [cytoplasm]

2589. phosphatidylethanolamine (1-16:0, 2-18:1) transport, ER membrane-lipid particle
   phosphatidylethanolamine (1-16:0, 2-18:1) [endoplasmic reticulum membrane] → phosphatidylethanolamine (1-16:0, 2-18:1) [lipid particle]

2590. phosphatidylethanolamine (1-16:0, 2-18:1) transport, ER membrane-lipid particle (reversible)
   phosphatidylethanolamine (1-16:0, 2-18:1) [lipid particle] → phosphatidylethanolamine (1-16:0, 2-18:1) [endoplasmic reticulum membrane]

2591. phosphatidylethanolamine (1-16:0, 2-18:1) transport, mitochondrial membrane-ER membrane (reversible)
   phosphatidylethanolamine (1-16:0, 2-18:1) [endoplasmic reticulum membrane] → phosphatidylethanolamine (1-16:0, 2-18:1) [mitochondrial membrane]

2592. phosphatidylethanolamine (1-16:0, 2-18:1) transport, mitochondrial membrane-ER membrane
   phosphatidylethanolamine (1-16:0, 2-18:1) [mitochondrial membrane] → phosphatidylethanolamine (1-16:0, 2-18:1) [endoplasmic reticulum membrane]

2593. phosphatidylethanolamine (1-16:0, 2-18:1) transport, vacuolar membrane-ER membrane (reversible)
   phosphatidylethanolamine (1-16:0, 2-18:1) [endoplasmic reticulum membrane] → phosphatidylethanolamine (1-16:0, 2-18:1) [vacuolar membrane]

2594. phosphatidylethanolamine (1-16:0, 2-18:1) transport, vacuolar membrane-ER membrane
   phosphatidylethanolamine (1-16:0, 2-18:1) [vacuolar membrane] → phosphatidylethanolamine (1-16:0, 2-18:1) [endoplasmic reticulum membrane]

2595. phosphatidylethanolamine (1-16:0, 2-18:1) transport, ER membrane-cell envelope (No1)
   phosphatidylethanolamine (1-16:0, 2-18:1) [endoplasmic reticulum membrane] + 2.1786e-06 prot_Q12675 [cytoplasm] → phosphatidylethanolamine (1-16:0, 2-18:1) [cell envelope]
   Genes: DNF2 [YDR093W]

2596. phosphatidylethanolamine (1-16:0, 2-18:1) transport, ER membrane-cell envelope (reversible) (No1)
   phosphatidylethanolamine (1-16:0, 2-18:1) [cell envelope] + 2.1786e-06 prot_Q12675 [cytoplasm] → phosphatidylethanolamine (1-16:0, 2-18:1) [endoplasmic reticulum membrane]
   Genes: DNF2 [YDR093W]

2597. phosphatidylethanolamine (1-16:0, 2-18:1) transport, Golgi membrane-ER membrane (reversible) (No1)
   phosphatidylethanolamine (1-16:0, 2-18:1) [endoplasmic reticulum membrane] + 2.1786e-06 prot_Q12675 [cytoplasm] → phosphatidylethanolamine (1-16:0, 2-18:1) [Golgi membrane]
   Genes: DNF2 [YDR093W]

2598. phosphatidylethanolamine (1-16:1, 2-18:1) transport, Golgi membrane-ER membrane (No1)
   phosphatidylethanolamine (1-16:1, 2-18:1) [Golgi membrane] + 2.1786e-06 prot_Q12675 [cytoplasm] → phosphatidylethanolamine (1-16:1, 2-18:1) [endoplasmic reticulum membrane]
   Genes: DNF2 [YDR093W]

2599. phosphatidylethanolamine (1-16:1, 2-18:1) [endoplasmic reticulum membrane] SLIME rxn
   phosphatidylethanolamine (1-16:1, 2-18:1) [endoplasmic reticulum membrane] → 0.715992 phosphatidylethanolamine backbone [endoplasmic reticulum membrane] + 0.254413 C16:1 chain [cytoplasm] + 0.282467 C18:1 chain [cytoplasm]

2600. phosphatidylethanolamine (1-16:1, 2-18:1) transport, ER membrane-lipid particle
   phosphatidylethanolamine (1-16:1, 2-18:1) [endoplasmic reticulum membrane] → phosphatidylethanolamine (1-16:1, 2-18:1) [lipid particle]

2601. phosphatidylethanolamine (1-16:1, 2-18:1) transport, ER membrane-lipid particle (reversible)
   phosphatidylethanolamine (1-16:1, 2-18:1) [lipid particle] → phosphatidylethanolamine (1-16:1, 2-18:1) [endoplasmic reticulum membrane]

2602. phosphatidylethanolamine (1-16:1, 2-18:1) transport, mitochondrial membrane-ER membrane (reversible)
   phosphatidylethanolamine (1-16:1, 2-18:1) [endoplasmic reticulum membrane] → phosphatidylethanolamine (1-16:1, 2-18:1) [mitochondrial membrane]

2603. phosphatidylethanolamine (1-16:1, 2-18:1) transport, mitochondrial membrane-ER membrane
   phosphatidylethanolamine (1-16:1, 2-18:1) [mitochondrial membrane] → phosphatidylethanolamine (1-16:1, 2-18:1) [endoplasmic reticulum membrane]

2604. phosphatidylethanolamine (1-16:1, 2-18:1) transport, vacuolar membrane-ER membrane (reversible)
   phosphatidylethanolamine (1-16:1, 2-18:1) [endoplasmic reticulum membrane] → phosphatidylethanolamine (1-16:1, 2-18:1) [vacuolar membrane]

2605. phosphatidylethanolamine (1-16:1, 2-18:1) transport, vacuolar membrane-ER membrane
   phosphatidylethanolamine (1-16:1, 2-18:1) [vacuolar membrane] → phosphatidylethanolamine (1-16:1, 2-18:1) [endoplasmic reticulum membrane]

2606. phosphatidylethanolamine (1-16:1, 2-18:1) transport, ER membrane-cell envelope (No1)
   phosphatidylethanolamine (1-16:1, 2-18:1) [endoplasmic reticulum membrane] + 2.1786e-06 prot_Q12675 [cytoplasm] → phosphatidylethanolamine (1-16:1, 2-18:1) [cell envelope]
   Genes: DNF2 [YDR093W]

2607. phosphatidylethanolamine (1-16:1, 2-18:1) transport, ER membrane-cell envelope (reversible) (No1)
   phosphatidylethanolamine (1-16:1, 2-18:1) [cell envelope] + 2.1786e-06 prot_Q12675 [cytoplasm] → phosphatidylethanolamine (1-16:1, 2-18:1) [endoplasmic reticulum membrane]
   Genes: DNF2 [YDR093W]

2608. phosphatidylethanolamine (1-16:1, 2-18:1) transport, Golgi membrane-ER membrane (reversible) (No1)
   phosphatidylethanolamine (1-16:1, 2-18:1) [endoplasmic reticulum membrane] + 2.1786e-06 prot_Q12675 [cytoplasm] → phosphatidylethanolamine (1-16:1, 2-18:1) [Golgi membrane]
   Genes: DNF2 [YDR093W]

2609. phosphatidylethanolamine (1-18:0, 2-18:1) transport, Golgi membrane-ER membrane (No1)
   phosphatidylethanolamine (1-18:0, 2-18:1) [Golgi membrane] + 2.1786e-06 prot_Q12675 [cytoplasm] → phosphatidylethanolamine (1-18:0, 2-18:1) [endoplasmic reticulum membrane]
   Genes: DNF2 [YDR093W]

2610. phosphatidylethanolamine (1-18:0, 2-18:1) [endoplasmic reticulum membrane] SLIME rxn
   phosphatidylethanolamine (1-18:0, 2-18:1) [endoplasmic reticulum membrane] → 0.746062 phosphatidylethanolamine backbone [endoplasmic reticulum membrane] + 0.284483 C18:0 chain [cytoplasm] + 0.282467 C18:1 chain [cytoplasm]

2611. phosphatidylethanolamine (1-18:0, 2-18:1) transport, ER membrane-lipid particle
   phosphatidylethanolamine (1-18:0, 2-18:1) [endoplasmic reticulum membrane] → phosphatidylethanolamine (1-18:0, 2-18:1) [lipid particle]

2612. phosphatidylethanolamine (1-18:0, 2-18:1) transport, ER membrane-lipid particle (reversible)
   phosphatidylethanolamine (1-18:0, 2-18:1) [lipid particle] → phosphatidylethanolamine (1-18:0, 2-18:1) [endoplasmic reticulum membrane]

2613. phosphatidylethanolamine (1-18:0, 2-18:1) transport, mitochondrial membrane-ER membrane (reversible)
   phosphatidylethanolamine (1-18:0, 2-18:1) [endoplasmic reticulum membrane] → phosphatidylethanolamine (1-18:0, 2-18:1) [mitochondrial membrane]

2614. phosphatidylethanolamine (1-18:0, 2-18:1) transport, mitochondrial membrane-ER membrane
   phosphatidylethanolamine (1-18:0, 2-18:1) [mitochondrial membrane] → phosphatidylethanolamine (1-18:0, 2-18:1) [endoplasmic reticulum membrane]

2615. phosphatidylethanolamine (1-18:0, 2-18:1) transport, vacuolar membrane-ER membrane (reversible)
   phosphatidylethanolamine (1-18:0, 2-18:1) [endoplasmic reticulum membrane] → phosphatidylethanolamine (1-18:0, 2-18:1) [vacuolar membrane]

2616. phosphatidylethanolamine (1-18:0, 2-18:1) transport, vacuolar membrane-ER membrane
   phosphatidylethanolamine (1-18:0, 2-18:1) [vacuolar membrane] → phosphatidylethanolamine (1-18:0, 2-18:1) [endoplasmic reticulum membrane]

2617. phosphatidylethanolamine (1-18:0, 2-18:1) transport, ER membrane-cell envelope (No1)
   phosphatidylethanolamine (1-18:0, 2-18:1) [endoplasmic reticulum membrane] + 2.1786e-06 prot_Q12675 [cytoplasm] → phosphatidylethanolamine (1-18:0, 2-18:1) [cell envelope]
   Genes: DNF2 [YDR093W]

2618. phosphatidylethanolamine (1-18:0, 2-18:1) transport, ER membrane-cell envelope (reversible) (No1)
   phosphatidylethanolamine (1-18:0, 2-18:1) [cell envelope] + 2.1786e-06 prot_Q12675 [cytoplasm] → phosphatidylethanolamine (1-18:0, 2-18:1) [endoplasmic reticulum membrane]
   Genes: DNF2 [YDR093W]

2619. phosphatidylethanolamine (1-18:0, 2-18:1) transport, Golgi membrane-ER membrane (reversible) (No1)
   phosphatidylethanolamine (1-18:0, 2-18:1) [endoplasmic reticulum membrane] + 2.1786e-06 prot_Q12675 [cytoplasm] → phosphatidylethanolamine (1-18:0, 2-18:1) [Golgi membrane]
   Genes: DNF2 [YDR093W]

2620. phosphatidylethanolamine (1-18:1, 2-18:1) transport, Golgi membrane-ER membrane (No1)
   phosphatidylethanolamine (1-18:1, 2-18:1) [Golgi membrane] + 2.1786e-06 prot_Q12675 [cytoplasm] → phosphatidylethanolamine (1-18:1, 2-18:1) [endoplasmic reticulum membrane]
   Genes: DNF2 [YDR093W]

2621. phosphatidylethanolamine (1-18:1, 2-18:1) [endoplasmic reticulum membrane] SLIME rxn
   phosphatidylethanolamine (1-18:1, 2-18:1) [endoplasmic reticulum membrane] → 0.744046 phosphatidylethanolamine backbone [endoplasmic reticulum membrane] + 0.564934 C18:1 chain [cytoplasm]

2622. phosphatidylethanolamine (1-18:1, 2-18:1) transport, ER membrane-lipid particle
   phosphatidylethanolamine (1-18:1, 2-18:1) [endoplasmic reticulum membrane] → phosphatidylethanolamine (1-18:1, 2-18:1) [lipid particle]

2623. phosphatidylethanolamine (1-18:1, 2-18:1) transport, ER membrane-lipid particle (reversible)
   phosphatidylethanolamine (1-18:1, 2-18:1) [lipid particle] → phosphatidylethanolamine (1-18:1, 2-18:1) [endoplasmic reticulum membrane]

2624. phosphatidylethanolamine (1-18:1, 2-18:1) transport, mitochondrial membrane-ER membrane (reversible)
   phosphatidylethanolamine (1-18:1, 2-18:1) [endoplasmic reticulum membrane] → phosphatidylethanolamine (1-18:1, 2-18:1) [mitochondrial membrane]

2625. phosphatidylethanolamine (1-18:1, 2-18:1) transport, mitochondrial membrane-ER membrane
   phosphatidylethanolamine (1-18:1, 2-18:1) [mitochondrial membrane] → phosphatidylethanolamine (1-18:1, 2-18:1) [endoplasmic reticulum membrane]

2626. phosphatidylethanolamine (1-18:1, 2-18:1) transport, vacuolar membrane-ER membrane (reversible)
   phosphatidylethanolamine (1-18:1, 2-18:1) [endoplasmic reticulum membrane] → phosphatidylethanolamine (1-18:1, 2-18:1) [vacuolar membrane]

2627. phosphatidylethanolamine (1-18:1, 2-18:1) transport, vacuolar membrane-ER membrane
   phosphatidylethanolamine (1-18:1, 2-18:1) [vacuolar membrane] → phosphatidylethanolamine (1-18:1, 2-18:1) [endoplasmic reticulum membrane]

2628. phosphatidylethanolamine (1-18:1, 2-18:1) transport, ER membrane-cell envelope (No1)
   phosphatidylethanolamine (1-18:1, 2-18:1) [endoplasmic reticulum membrane] + 2.1786e-06 prot_Q12675 [cytoplasm] → phosphatidylethanolamine (1-18:1, 2-18:1) [cell envelope]
   Genes: DNF2 [YDR093W]

2629. phosphatidylethanolamine (1-18:1, 2-18:1) transport, ER membrane-cell envelope (reversible) (No1)
   phosphatidylethanolamine (1-18:1, 2-18:1) [cell envelope] + 2.1786e-06 prot_Q12675 [cytoplasm] → phosphatidylethanolamine (1-18:1, 2-18:1) [endoplasmic reticulum membrane]
   Genes: DNF2 [YDR093W]

2630. phosphatidylethanolamine (1-18:1, 2-18:1) transport, Golgi membrane-ER membrane (reversible) (No1)
   phosphatidylethanolamine (1-18:1, 2-18:1) [endoplasmic reticulum membrane] + 2.1786e-06 prot_Q12675 [cytoplasm] → phosphatidylethanolamine (1-18:1, 2-18:1) [Golgi membrane]
   Genes: DNF2 [YDR093W]

2631. O-Phosphoryl-Ethanolamine transport in via proton symport (No1)
   H+ [extracellular] + O-phosphoethanolamine [extracellular] + 2.1786e-06 prot_Q12675 [cytoplasm] → H+ [cytoplasm] + O-phosphoethanolamine [cytoplasm]
   Genes: DNF2 [YDR093W]

2632. O-phosphoethanolamine transport
   H+ [cytoplasm] + O-phosphoethanolamine [cytoplasm] → H+ [endoplasmic reticulum] + O-phosphoethanolamine [endoplasmic reticulum]

2633. O-phosphoethanolamine transport (reversible)
   H+ [endoplasmic reticulum] + O-phosphoethanolamine [endoplasmic reticulum] → H+ [cytoplasm] + O-phosphoethanolamine [cytoplasm]

2634. O-Phosphoryl-Ethanolamine transport in via proton symport (reversible) (No1)
   H+ [cytoplasm] + O-phosphoethanolamine [cytoplasm] + 2.1786e-06 prot_Q12675 [cytoplasm] → H+ [extracellular] + O-phosphoethanolamine [extracellular]
   Genes: DNF2 [YDR093W]

2635. draw_prot_Q12676
   47.8506 prot_pool → prot_Q12676  (cytoplasm)
   Genes: FOL3 [YMR113W]

2636. draw_prot_Q12680
   238.099 prot_pool → prot_Q12680  (cytoplasm)
   Genes: GLT1 [YDL171C]

2637. draw_prot_Q12746
   35.2869 prot_pool → prot_Q12746  (cytoplasm)
   Genes: PGA3 [YML125C]

2638. draw_prot_Q3E731
   11.1054 prot_pool → prot_Q3E731  (cytoplasm)
   Genes: COX19 [YLL018C-A]

2639. draw_prot_Q3E7B6
   8.3811 prot_pool → prot_Q3E7B6  (cytoplasm)
   Genes: VMA9 [YCL005W-A]

2640. draw_prot_Q99190
   36.7673 prot_pool → prot_Q99190  (cytoplasm)
   Genes: TSC13 [YDL015C]

2641. draw_prot_Q99258
   22.5675 prot_pool → prot_Q99258  (cytoplasm)
   Genes: RIB3 [YDR487C]

2642. draw_prot_Q99288
   39.1716 prot_pool → prot_Q99288  (cytoplasm)
   Genes: DET1 [YDR051C]

2643. draw_prot_Q99312
   51.3295 prot_pool → prot_Q99312  (cytoplasm)
   Genes: ISN1 [YOR155C]

2644. draw_prot_Q99321
   21.5722 prot_pool → prot_Q99321  (cytoplasm)
   Genes: DDP1 [YOR163W]

2645. draw_prot_Q9ZZW7
   61.1716 prot_pool → prot_Q9ZZW7  (cytoplasm)
   Genes: BI3 [Q0115]

2646. geranylgeranyltranstransferase
   geranylgeranyl diphosphate + isopentenyl diphosphate → diphosphate + pentaprenyl diphosphate  (cytoplasm)

2647. pentaprenyl diphosphate transport
   pentaprenyl diphosphate [cytoplasm] → pentaprenyl diphosphate [mitochondrion]

2648. pentaprenyl diphosphate transport (reversible)
   pentaprenyl diphosphate [mitochondrion] → pentaprenyl diphosphate [cytoplasm]

2649. glucosamine-6-phosphate deaminase
   alpha-D-glucosamine 6-phosphate + H2O → ammonium + D-fructose 6-phosphate  (cytoplasm)

2650. D-tagatose 6-phosphate 4-epimerase (reversible)
   D-fructose 6-phosphate → D-tagatofuranose 6-phosphate  (cytoplasm)

2651. D-tagatose 6-phosphate 4-epimerase
   D-tagatofuranose 6-phosphate → D-fructose 6-phosphate  (cytoplasm)

2652. glutathione peroxidase, mitochondria
   2 glutathione + hydrogen peroxide → glutathione disulfide + 2 H2O  (mitochondrion)
   Genes: GRX5 [YPL059W]

2653. glutathione peroxidase, mitochondria (reversible)
   glutathione disulfide + 2 H2O → 2 glutathione + hydrogen peroxide  (mitochondrion)
   Genes: GRX5 [YPL059W]

2654. spontaneous cis-aconitate(3-) to trans-aconitate
   cis-aconitate → trans-aconitate  (mitochondrion)

2655. spontaneous cis-aconitate(3-) to trans-aconitate (reversible)
   trans-aconitate → cis-aconitate  (mitochondrion)

2656. spontaneous cis-aconitate(3-) to trans-aconitate
   cis-aconitate → trans-aconitate  (cytoplasm)

2657. spontaneous cis-aconitate(3-) to trans-aconitate (reversible)
   trans-aconitate → cis-aconitate  (cytoplasm)

2658. fatty-acid--CoA ligase (behenate), ER membrane
   CoA + ATP + behenate → docosanoyl-CoA + AMP + diphosphate  (endoplasmic reticulum membrane)
   Genes: FAT1 [YBR041W]

2659. fatty-acid--CoA ligase (behenate), ER membrane (reversible)
   docosanoyl-CoA + AMP + diphosphate → CoA + ATP + behenate  (endoplasmic reticulum membrane)
   Genes: FAT1 [YBR041W]

2660. docosanoyl-CoA transport, cytoplasm-ER membrane (reversible)
   docosanoyl-CoA [endoplasmic reticulum membrane] → docosanoyl-CoA [cytoplasm]

2661. docosanoyl-CoA transport, cytoplasm-ER membrane
   docosanoyl-CoA [cytoplasm] → docosanoyl-CoA [endoplasmic reticulum membrane]

2662. docosanoyl-CoA transport, lipid particle-cytoplasm (reversible)
   docosanoyl-CoA [cytoplasm] → docosanoyl-CoA [lipid particle]

2663. docosanoyl-CoA transport, lipid particle-cytoplasm
   docosanoyl-CoA [lipid particle] → docosanoyl-CoA [cytoplasm]

2664. docosanoyl-CoA transport, cell envelope-cytoplasm (reversible)
   docosanoyl-CoA [cytoplasm] → docosanoyl-CoA [cell envelope]

2665. docosanoyl-CoA transport, cell envelope-cytoplasm
   docosanoyl-CoA [cell envelope] → docosanoyl-CoA [cytoplasm]

2666. fatty-acid--CoA ligase (behenate), lipid particle (reversible)
   diphosphate + AMP + docosanoyl-CoA → CoA + ATP + behenate  (lipid particle)
   Genes: FAT1 [YBR041W]

2667. fatty-acid--CoA ligase (behenate), lipid particle
   CoA + ATP + behenate → diphosphate + AMP + docosanoyl-CoA  (lipid particle)
   Genes: FAT1 [YBR041W]

2668. fatty-acid--CoA ligase (lignoceric acid), ER membrane
   CoA + ATP + lignoceric acid → tetracosanoyl-CoA + AMP + diphosphate  (endoplasmic reticulum membrane)
   Genes: FAT1 [YBR041W]

2669. fatty-acid--CoA ligase (lignoceric acid), ER membrane (reversible)
   tetracosanoyl-CoA + AMP + diphosphate → CoA + ATP + lignoceric acid  (endoplasmic reticulum membrane)
   Genes: FAT1 [YBR041W]

2670. lignoceric acid transport, ER membrane-lipid particle
   lignoceric acid [endoplasmic reticulum membrane] → lignoceric acid [lipid particle]

2671. fatty-acid--CoA ligase (lignoceric acid), lipid particle
   CoA + ATP + lignoceric acid → diphosphate + AMP + tetracosanoyl-CoA  (lipid particle)
   Genes: FAT1 [YBR041W]

2672. tetracosanoyl-CoA transport, lipid particle-cytoplasm
   tetracosanoyl-CoA [lipid particle] → tetracosanoyl-CoA [cytoplasm]

2673. tetracosanoyl-CoA transport
   tetracosanoyl-CoA [cytoplasm] → tetracosanoyl-CoA [endoplasmic reticulum]

2674. tetracosanoyl-CoA transport (reversible)
   tetracosanoyl-CoA [endoplasmic reticulum] → tetracosanoyl-CoA [cytoplasm]

2675. tetracosanoyl-CoA transport, cytoplasm-ER membrane
   tetracosanoyl-CoA [cytoplasm] → tetracosanoyl-CoA [endoplasmic reticulum membrane]

2676. tetracosanoyl-CoA transport, cytoplasm-ER membrane (reversible)
   tetracosanoyl-CoA [endoplasmic reticulum membrane] → tetracosanoyl-CoA [cytoplasm]

2677. tetracosanoyl-CoA transport, lipid particle-cytoplasm (reversible)
   tetracosanoyl-CoA [cytoplasm] → tetracosanoyl-CoA [lipid particle]

2678. fatty-acid--CoA ligase (lignoceric acid), lipid particle (reversible)
   diphosphate + AMP + tetracosanoyl-CoA → CoA + ATP + lignoceric acid  (lipid particle)
   Genes: FAT1 [YBR041W]

2679. lignoceric acid transport, ER membrane-lipid particle (reversible)
   lignoceric acid [lipid particle] → lignoceric acid [endoplasmic reticulum membrane]

2680. lignoceric acid transport, ER membrane-ER
   lignoceric acid [endoplasmic reticulum membrane] → lignoceric acid [endoplasmic reticulum]

2681. lignoceric acid transport, ER membrane-ER (reversible)
   lignoceric acid [endoplasmic reticulum] → lignoceric acid [endoplasmic reticulum membrane]

2682. lignoceric acid transport, cell envelope-ER membrane (reversible)
   lignoceric acid [endoplasmic reticulum membrane] → lignoceric acid [cell envelope]

2683. lignoceric acid transport, cell envelope-ER membrane
   lignoceric acid [cell envelope] → lignoceric acid [endoplasmic reticulum membrane]

2684. tetracosanoyl-CoA transport, cell envelope-cytoplasm (reversible)
   tetracosanoyl-CoA [cytoplasm] → tetracosanoyl-CoA [cell envelope]

2685. tetracosanoyl-CoA transport, cell envelope-cytoplasm
   tetracosanoyl-CoA [cell envelope] → tetracosanoyl-CoA [cytoplasm]

2686. fatty-acid--CoA ligase (cerotic acid), ER membrane
   CoA + ATP + cerotic acid → hexacosanoyl-CoA + AMP + diphosphate  (endoplasmic reticulum membrane)
   Genes: FAT1 [YBR041W]

2687. fatty-acid--CoA ligase (cerotic acid), ER membrane (reversible)
   hexacosanoyl-CoA + AMP + diphosphate → CoA + ATP + cerotic acid  (endoplasmic reticulum membrane)
   Genes: FAT1 [YBR041W]

2688. cerotic acid transport, ER membrane-lipid particle
   cerotic acid [endoplasmic reticulum membrane] → cerotic acid [lipid particle]

2689. fatty-acid--CoA ligase (cerotic acid), lipid particle
   CoA + ATP + cerotic acid → diphosphate + AMP + hexacosanoyl-CoA  (lipid particle)
   Genes: FAT1 [YBR041W]

2690. hexacosanoyl-CoA transport, lipid particle-cytoplasm
   hexacosanoyl-CoA [lipid particle] → hexacosanoyl-CoA [cytoplasm]

2691. hexacosanoyl-CoA transport
   hexacosanoyl-CoA [cytoplasm] → hexacosanoyl-CoA [endoplasmic reticulum]

2692. hexacosanoyl-CoA transport (reversible)
   hexacosanoyl-CoA [endoplasmic reticulum] → hexacosanoyl-CoA [cytoplasm]

2693. hexacosanoyl-CoA transport, cytoplasm-ER membrane
   hexacosanoyl-CoA [cytoplasm] → hexacosanoyl-CoA [endoplasmic reticulum membrane]

2694. hexacosanoyl-CoA transport, cytoplasm-ER membrane (reversible)
   hexacosanoyl-CoA [endoplasmic reticulum membrane] → hexacosanoyl-CoA [cytoplasm]

2695. hexacosanoyl-CoA transport, lipid particle-cytoplasm (reversible)
   hexacosanoyl-CoA [cytoplasm] → hexacosanoyl-CoA [lipid particle]

2696. fatty-acid--CoA ligase (cerotic acid), lipid particle (reversible)
   diphosphate + AMP + hexacosanoyl-CoA → CoA + ATP + cerotic acid  (lipid particle)
   Genes: FAT1 [YBR041W]

2697. cerotic acid transport, ER membrane-lipid particle (reversible)
   cerotic acid [lipid particle] → cerotic acid [endoplasmic reticulum membrane]

2698. cerotic acid transport, ER membrane-ER
   cerotic acid [endoplasmic reticulum membrane] → cerotic acid [endoplasmic reticulum]

2699. cerotic acid transport, ER membrane-ER (reversible)
   cerotic acid [endoplasmic reticulum] → cerotic acid [endoplasmic reticulum membrane]

2700. cerotic acid transport, cell envelope-ER membrane (reversible)
   cerotic acid [endoplasmic reticulum membrane] → cerotic acid [cell envelope]

2701. cerotic acid transport, cell envelope-ER membrane
   cerotic acid [cell envelope] → cerotic acid [endoplasmic reticulum membrane]

2702. hexacosanoyl-CoA transport, cell envelope-cytoplasm (reversible)
   hexacosanoyl-CoA [cytoplasm] → hexacosanoyl-CoA [cell envelope]

2703. hexacosanoyl-CoA transport, cell envelope-cytoplasm
   hexacosanoyl-CoA [cell envelope] → hexacosanoyl-CoA [cytoplasm]

2704. (R)-mevalonate transport
   (R)-mevalonate [extracellular] → (R)-mevalonate [cytoplasm]

2705. (R)-mevalonate transport (reversible)
   (R)-mevalonate [cytoplasm] → (R)-mevalonate [extracellular]

2706. (R,R)-butanediol transport
   (R,R)-2,3-butanediol [cytoplasm] → (R,R)-2,3-butanediol [extracellular]

2707. (R,R)-butanediol transport (reversible)
   (R,R)-2,3-butanediol [extracellular] → (R,R)-2,3-butanediol [cytoplasm]

2708. 5-formyltetrahydrofolic acid transport
   5-formyltetrahydrofolic acid [extracellular] → 5-formyltetrahydrofolic acid [cytoplasm]

2709. 5-formyltetrahydrofolic acid transport (reversible)
   5-formyltetrahydrofolic acid [cytoplasm] → 5-formyltetrahydrofolic acid [extracellular]

2710. choline transport
   choline [extracellular] + H+ [extracellular] → choline [cytoplasm] + H+ [cytoplasm]
   Genes: HNM1 [YGL077C]

2711. Protein PNS1 (pH nine-sensitive protein 1)
   choline [cytoplasm] → choline [extracellular]
   Genes: PNS1 [YOR161C]

2712. Protein PNS1 (pH nine-sensitive protein 1) (reversible)
   choline [extracellular] → choline [cytoplasm]
   Genes: PNS1 [YOR161C]

2713. choline transport (reversible)
   choline [cytoplasm] → choline [cell envelope]
   Genes: HNM1 [YGL077C] or PNS1 [YOR161C]

2714. choline transport
   choline [cell envelope] → choline [cytoplasm]
   Genes: HNM1 [YGL077C] or PNS1 [YOR161C]

2715. ergosterol transport
   ergosterol [extracellular] → ergosterol [cytoplasm]
   Genes: PDR10 [YOR328W]

2716. ergosterol transport
   ergosterol [cytoplasm] → ergosterol [lipid particle]

2717. ergosterol transport (reversible)
   ergosterol [lipid particle] → ergosterol [cytoplasm]

2718. ergosterol transport
   ergosterol [cytoplasm] → ergosterol [cell envelope]
   Genes: PDR10 [YOR328W]

2719. ergosterol transport
   ergosterol [cell envelope] → ergosterol [cytoplasm]
   Genes: PDR10 [YOR328W]